Pathway: Mismatch repair - Hydrogenibacillus sp. N12
KEGG pathway hyi03430
Organism: Hydrogenibacillus sp. N12 (Prokaryotes > Bacteria > Bacilli > Hydrogenibacillus)
The steps and any description are KEGG's general ones. This genome's genes are matched to them by orthology.
Class: Genetic Information Processing > Replication and repair

[Genes]
- mutS (K2M58_08510): DNA mismatch repair protein MutS [K03555]
- K2M58_08845: endonuclease MutS2 [K07456]
- mutL (K2M58_08505): DNA mismatch repair endonuclease MutL [K03572]
- K2M58_01710: UvrD-helicase domain-containing protein [K03657; EC 5.6.2.4]
- K2M58_02645: hypothetical protein [K03657; EC 5.6.2.4]
- xseA (K2M58_06650): exodeoxyribonuclease VII large subunit [K03601; EC 3.1.11.6]
- xseB (K2M58_06645): exodeoxyribonuclease VII small subunit [K03602; EC 3.1.11.6]
- ssb (K2M58_12365): single-stranded DNA-binding protein [K03111]
- dnaE (K2M58_10285): DNA polymerase III subunit alpha [K02337; EC 2.7.7.7]
- K2M58_03030: PolC-type DNA polymerase III [K03763; EC 2.7.7.7]
- dnaN (K2M58_00010): DNA polymerase III subunit beta [K02338; EC 2.7.7.7]
- dnaX (K2M58_00145): DNA polymerase III subunit gamma/tau [K02343; EC 2.7.7.7]
- K2M58_07660: hypothetical protein [K02340; EC 2.7.7.7]
- K2M58_00170: AAA family ATPase [K02341; EC 2.7.7.7]
- K2M58_01380: 3'-5' exonuclease [K02342; EC 2.7.7.7]
- ligA (K2M58_01715): NAD-dependent DNA ligase LigA [K01972; EC 6.5.1.2]
